Transport, extracellular in Gloeocapsopsis dulcis
Subsystem of G._dulcis_model (Drrachelmoore/Gloeocapsopsis_dulcis-GEM), a genome-scale metabolic model of Gloeocapsopsis dulcis. It holds 19 reactions.
The model file names no subsystems; reactions are grouped by the subsystem or pathway that their identifiers have in BiGG, VMH, KEGG or MetaCyc, so a group may be only a fragment of its pathway.

reaction | equation | compartment | EC | gene rule | PMID
glycine transport in/out via proton symport | Glycine [extracellular space] + H+ [extracellular space] <=> Glycine [cytosol] + H+ [cytosol] | several | 2.A.3.1.- | - | -
glycine transport in via sodium symport (periplasm) | Glycine [extracellular space] + Na+ [extracellular space] <=> Glycine [cytosol] + Na+ [cytosol] | several | - | - | -
L-cysteine reversible transport via proton symport | H+ [extracellular space] + L-Cysteine [extracellular space] <=> H+ [cytosol] + L-Cysteine [cytosol] | several | - | - | -
PHEt6 | L-Phenylalanine [extracellular space] + H+ [extracellular space] <=> L-Phenylalanine [cytosol] + H+ [cytosol] | several | 2.A.3.1.- | - | -
Thiamine transporter | H+ [extracellular space] + Thiamin [extracellular space] <=> H+ [cytosol] + Thiamin [cytosol] | several | - | - | -
Cob(1)alamin transport via ABC system (periplasm) | H2O [cytosol] + ATP [cytosol] + Cbl [extracellular space] => ADP [cytosol] + Phosphate [cytosol] + H+ [cytosol] + Cbl [cytosol] | several | 3.6.3.33 | - | -
spermidine transport in via proton antiport | H+ [extracellular space] + Spermidine [cytosol] <=> H+ [cytosol] + Spermidine [extracellular space] | several | - | - | -
L-methionine reversible transport via proton symport | L-Methionine [extracellular space] + H+ [extracellular space] <=> L-Methionine [cytosol] + H+ [cytosol] | several | - | - | -
HISt2 | H+ [extracellular space] + L-Histidine [extracellular space] <=> H+ [cytosol] + L-Histidine [cytosol] | several | - | - | -
Proton sodium antiport | H+ [cytosol] + Na+ [extracellular space] <=> H+ [extracellular space] + Na+ [cytosol] | several | - | - | -
Transport of putrescine, extracellular | H+ [extracellular space] + Putrescine [extracellular space] <=> H+ [cytosol] + Putrescine [cytosol] | several | - | - | -
Pantothenate reversible transport via proton symport | H+ [extracellular space] + PAN [extracellular space] <=> H+ [cytosol] + PAN [cytosol] | several | - | - | -
L-lactate reversible transport via proton symport | H+ [extracellular space] + L-Lactate [extracellular space] <=> H+ [cytosol] + L-Lactate [cytosol] | several | - | - | -
L-proline transport in via proton symport | H+ [extracellular space] + L-Proline [extracellular space] <=> H+ [cytosol] + L-Proline [cytosol] | several | - | - | -
Ammonia transport via diffusion | NH3 [extracellular space] <=> NH3 [cytosol] | several | - | - | -
Biotin uptake | H+ [extracellular space] + BIOT [extracellular space] <=> H+ [cytosol] + BIOT [cytosol] | several | - | - | -
Nicotinate transport (Plasma membrane) | Niacin [extracellular space] <=> Niacin [cytosol] | several | - | - | -
Methanol diffusion | Methanol [extracellular space] <=> Methanol [cytosol] | several | - | - | -
S-adenosylmethionine permease SAM3 | S-Adenosyl-L-methionine [extracellular space] + H+ [extracellular space] <=> S-Adenosyl-L-methionine [cytosol] + H+ [cytosol] | several | - | - | -